Protein sumoylation in Tursiops truncatus

Class: Protein modification. Proteins placed by automatic annotation (unreviewed entries).

Other members. Genes: PIAS3 (A0A2U4A279), NSMCE2 (A0A2U4B2X2), PIAS2 (A0A2U4BH61), UBA2 (A0A2U4BTP4), PIAS1 (A0A2U4CG40), PIAS4 (A0A6J3R7J5)
